(R)-noradrenaline biosynthesis in Daphoenositta chrysoptera

Class: Catecholamine biosynthesis. Proteins placed by automatic annotation (unreviewed entries).

Sub-pathway: (R)-noradrenaline from dopamine
Step 1 of 1: dopamine beta-monooxygenase (EC 1.14.17.1). Genes: Dbh (DAPCHR_R04535, A0A7K6FXD7)
  dopamine + 2 L-ascorbate + O2 = (R)-noradrenaline + 2 monodehydro-L-ascorbate radical + H2O [RHEA:19117]
